Ubiquinone biosynthesis in Candidatus Electrothrix aarhusensis

Class: Cofactor biosynthesis. Proteins placed by automatic annotation (unreviewed entries).

Member: demethylmenaquinone methyltransferase (EC 2.1.1.163). Genes: menG (H206_00762, A0A444IZZ2)
  a 2-demethylmenaquinol + S-adenosyl-L-methionine = a menaquinol + S-adenosyl-L-homocysteine + H(+) [RHEA:42640]
